Pathway: O-Antigen repeat unit biosynthesis - Enterobacter chengduensis
KEGG pathway echg00542
Organism: Enterobacter chengduensis (Prokaryotes > Bacteria > Enterobacteria > Enterobacter)
Derived from the reference map by orthology, which does not show that the pathway is active here.
Class: Metabolism > Glycan biosynthesis and metabolism

Genes
- wecA (FY206_23680): UDP-N-acetylglucosamine--undecaprenyl-phosphate N-acetylglucosaminephosphotransferase [K02851; EC 2.7.8.33, 2.7.8.35]
